One subsystem of EMBL GEMs Oceanibulbus indolifex HEL 45, a genome-scale metabolic model of Oceanibulbus indolifex HEL 45: 13 reactions and 18 genes.
The model file names no subsystems; reactions are grouped by the subsystem or pathway that their identifiers have in BiGG, VMH, KEGG or MetaCyc, so a group may be only a fragment of its pathway.

1. Alanine glyoxylate aminotransferase  irreversible, EC 2.6.1.44
   L-Alanine + Glyoxylate <=> Glycine + Pyruvate  (cytosol)
   Genes: WP_007119397.1

2. Glycine hydroxymethyltransferase, reversible, EC 2.1.2.1
   L-Serine + 5,6,7,8-Tetrahydrofolate <=> Glycine + H2O + 5,10-Methylenetetrahydrofolate  (cytosol)
   Genes: WP_007119047.1

3. Glycine C-acetyltransferase, EC 2.3.1.37
   Acetyl-CoA + Glycine <=> L-2-Amino-3-oxobutanoate + CoA  (cytosol)
   Genes: WP_007118323.1

4. D-serine dehydrogenase
   NADP+ + D-Serine <=> 2-Aminomalonate semialdehyde + H+ + NADPH  (cytosol)
   Genes: WP_007120728.1

5. L-serine dehydrogenase, EC 1.1.1.276
   NADP+ + L-Serine <=> 2-Aminomalonate semialdehyde + H+ + NADPH  (cytosol)
   Genes: WP_007120728.1

6. Glycerate kinase, EC 2.7.1.31
   ATP + (R)-Glycerate => D-Glycerate 2-phosphate + ADP + H+  (cytosol)
   Genes: WP_007121267.1

7. Phosphoglycerate dehydrogenase, EC 1.1.1.95
   3-Phospho-D-glycerate + NAD+ => 3-Phosphohydroxypyruvate + H+ + NADH  (cytosol)
   Genes: WP_007118320.1 or WP_007120521.1 or WP_007121457.1

8. Phosphoserine transaminase, EC 2.6.1.52
   3-Phosphohydroxypyruvate + L-Glutamate => 2-Oxoglutarate + O-Phospho-L-serine  (cytosol)
   Genes: WP_007118319.1

9. Phosphoserine phosphatase (L-serine), EC 3.1.3.3
   H2O + O-Phospho-L-serine => Phosphate + L-Serine  (cytosol)
   Genes: WP_007118318.1

10. L-serine deaminase, EC 4.3.1.19
   L-Serine => Ammonium + Pyruvate  (cytosol)
   Genes: WP_007118780.1 or WP_007119360.1

11. Sarcosine oxidase, EC 1.5.3.1
   H2O + O2 + Sarcosine => Formaldehyde + Glycine + Hydrogen peroxide  (cytosol)
   Genes: WP_040700307.1 or (WP_007120169.1 and WP_007120170.1 and WP_007120171.1 and WP_007120173.1)

12. D-serine deaminase, EC 4.3.1.18
   D-Serine => Ammonium + Pyruvate  (cytosol)
   Genes: WP_007119360.1

13. L-threonine dehydrogenase, EC 1.1.1.103
   NAD+ + L-Threonine => L-2-Amino-3-oxobutanoate + H+ + NADH  (cytosol)
   Genes: WP_007118322.1

Genes: WP_007119397.1, WP_007120728.1, WP_007119047.1, WP_007118323.1, WP_007121267.1, WP_007118320.1, WP_007120521.1, WP_007121457.1, WP_007118319.1, WP_007118318.1, WP_040700307.1, WP_007120169.1, WP_007120170.1, WP_007120171.1, WP_007120173.1, WP_007119360.1, WP_007118780.1, WP_007118322.1

Subsystem: Glycine and Serine Metabolism